L-methionine biosynthesis via de novo pathway in Pseudoduganella namucuonensis

Class: Amino-acid biosynthesis. Proteins placed by automatic annotation (unreviewed entries).

Sub-pathway: L-homoserine from L-aspartate
Step 1 of 3: aspartate kinase (EC 2.7.2.4). Genes: SAMN05216552_10151 (A0A1I7K5H0)
  L-aspartate + ATP = 4-phospho-L-aspartate + ADP [RHEA:23776]
Step 2 of 3: aspartate-semialdehyde dehydrogenase (EC 1.2.1.11). Genes: asd (SAMN05216552_100955, A0A1I7IUM2)
  L-aspartate 4-semialdehyde + phosphate + NADP(+) = 4-phospho-L-aspartate + NADPH + H(+) [RHEA:24284]

Sub-pathway: O-succinyl-L-homoserine from L-homoserine
Step 1 of 1: homoserine O-succinyltransferase (EC 2.3.1.46). Genes: metXS (SAMN05216552_100115, A0A1I7ET51)
  L-homoserine + succinyl-CoA = O-succinyl-L-homoserine + CoA [RHEA:22008]

Sub-pathway: L-homocysteine from O-succinyl-L-homoserine
Step 1 of 1. Genes: metZ (SAMN05216552_1026100, A0A1I7LCB9)
  O-succinyl-L-homoserine + hydrogen sulfide = L-homocysteine + succinate [RHEA:27826]

Sub-pathway: L-methionine from L-homocysteine (MetE route)
Step 1 of 1: 5-methyltetrahydropteroyltriglutamate--homocysteine S-methyltransferase (EC 2.1.1.14). Genes: metE (SAMN05216552_1003233, A0A1I7GCN7)
  5-methyltetrahydropteroyltri-L-glutamate + L-homocysteine = tetrahydropteroyltri-L-glutamate + L-methionine [RHEA:21196]

Sub-pathway: L-methionine from L-homocysteine (MetH route)
Step 1 of 1: methionine synthase (EC 2.1.1.13). Genes: SAMN05216552_100159 (A0A1I7ETW4)
  (6S)-5-methyl-5,6,7,8-tetrahydrofolate + L-homocysteine = (6S)-5,6,7,8-tetrahydrofolate + L-methionine [RHEA:11172]

Not placed at a step:
Other members. Genes: SAMN05216552_1009103 (A0A1I7IWL0), SAMN05216552_101457 (A0A1I7K0X9)
